Tetrahydrofolate interconversion in Cuscuta campestris

Class: One-carbon metabolism. Proteins placed by automatic annotation (unreviewed entries).

Member: glycine hydroxymethyltransferase (EC 2.1.2.1). Genes: CCAM_LOCUS824 (A0A484K2Z7), CCAM_LOCUS5709 (A0A484KDN8), CCAM_LOCUS6403 (A0A484KN87), CCAM_LOCUS38088 (A0A484N5E3), CCAM_LOCUS40261 (A0A484NAQ4), CCAM_LOCUS42930 (A0A484NMW5), CCAM_LOCUS43793 (A0A484NNX4)
  (6R)-5,10-methylene-5,6,7,8-tetrahydrofolate + glycine + H2O = (6S)-5,6,7,8-tetrahydrofolate + L-serine [RHEA:15481]
Member: methylenetetrahydrofolate reductase (NADH) (EC 1.5.1.54); methylenetetrahydrofolate reductase [NAD(P)H] (EC 1.5.1.20). Genes: CCAM_LOCUS41987 (A0A484NFK7)
  (6S)-5-methyl-5,6,7,8-tetrahydrofolate + NAD(+) = (6R)-5,10-methylene-5,6,7,8-tetrahydrofolate + NADH + H(+) [RHEA:19821]
Member: formate--tetrahydrofolate ligase (EC 6.3.4.3). Genes: CCAM_LOCUS1834 (A0A484K5L8), CCAM_LOCUS44667 (A0A484NMW3)
  (6S)-5,6,7,8-tetrahydrofolate + formate + ATP = (6R)-10-formyltetrahydrofolate + ADP + phosphate [RHEA:20221]
